Vitamin B6 metabolism - Actomonas aquatica
KEGG pathway aaqw00750
Organism: Actomonas aquatica (Prokaryotes > Bacteria > Verrucomicrobiota > Actomonas)
Derived from the reference map by orthology, which does not show that the pathway is active here.
Class: Metabolism > Metabolism of cofactors and vitamins

Pyridoxal phosphate biosynthesis, erythrose-4P => pyridoxal-P (module M00124, partly present)
(1) D-Erythrose 4-phosphate <=> 4-Phospho-D-erythronate. Reaction R01825. No gene is listed for this step.
(2) 4-Phospho-D-erythronate <=> 2-Oxo-3-hydroxy-4-phosphobutanoate. Reaction R04210. No gene is listed for this step.
(3) 2-Oxo-3-hydroxy-4-phosphobutanoate <=> O-Phospho-4-hydroxy-L-threonine. Reaction R05085. No gene is listed for this step.
(4) O-Phospho-4-hydroxy-L-threonine => 2-Amino-3-oxo-4-phosphonooxybutyrate. O-Phospho-4-hydroxy-L-threonine + NAD+ <=> 2-Amino-3-oxo-4-phosphonooxybutyrate + NADH + H+ (R05681, EC 1.1.1.262). Catalysed by 4-hydroxythreonine-4-phosphate dehydrogenase: pdxA (K1X11_007365).
(5) 2-Amino-3-oxo-4-phosphonooxybutyrate => 3-Amino-2-oxopropyl phosphate. 2-Amino-3-oxo-4-phosphonooxybutyrate <=> 3-Amino-2-oxopropyl phosphate + CO2 (R07406, EC 1.1.1.262). Catalysed by 4-hydroxythreonine-4-phosphate dehydrogenase: pdxA.
(6) 3-Amino-2-oxopropyl phosphate => Pyridoxine phosphate. 3-Amino-2-oxopropyl phosphate + 1-Deoxy-D-xylulose 5-phosphate <=> Pyridoxine phosphate + Orthophosphate + 2 H2O (R05838, EC 2.6.99.2). Catalysed by pyridoxine 5-phosphate synthase: K1X11_009465.
(7) Pyridoxine phosphate => Pyridoxal phosphate. Pyridoxine phosphate + Oxygen <=> Hydrogen peroxide + Pyridoxal phosphate (R00278, EC 1.4.3.5). Catalysed by pyridoxamine 5'-phosphate oxidase: pdxH (K1X11_014790), pdxH (K1X11_015135).

Further reactions
  O-Phospho-4-hydroxy-L-threonine => 4-Hydroxy-L-threonine. O-Phospho-4-hydroxy-L-threonine + H2O <=> 4-Hydroxy-L-threonine + Orthophosphate (R05086, EC 4.2.3.1). Catalysed by threonine synthase: thrC (K1X11_005910), K1X11_006580, K1X11_011870.
  Pyridoxine <=> Pyridoxal. Pyridoxine + Oxygen <=> Pyridoxal + Hydrogen peroxide (R01711, EC 1.4.3.5). Catalysed by pyridoxamine 5'-phosphate oxidase: pdxH.
  Pyridoxamine phosphate => Pyridoxal phosphate. Pyridoxamine phosphate + H2O + Oxygen <=> Pyridoxal phosphate + Ammonia + Hydrogen peroxide (R00277, EC 1.4.3.5). Catalysed by pyridoxamine 5'-phosphate oxidase: pdxH.
  Pyridoxamine <=> Pyridoxal. Pyridoxamine + H2O + Oxygen <=> Pyridoxal + Ammonia + Hydrogen peroxide (R01710, EC 1.4.3.5). Catalysed by pyridoxamine 5'-phosphate oxidase: pdxH.

Compounds on the reference map, across all species
Pyridoxal phosphate; L-Glutamine; D-Ribose 5-phosphate; D-Glyceraldehyde 3-phosphate; Succinate semialdehyde; Pyridoxal; Glycolaldehyde; D-Erythrose 4-phosphate; Pyridoxine; Pyridoxamine; Pyridoxine phosphate; Pyridoxamine phosphate; 4-Pyridoxate; 4-Pyridoxolactone; 2-(Acetamidomethylene)succinate; 3-Hydroxy-2-methylpyridine-5-carboxylate; 4-Phospho-D-erythronate; 2-(Hydroxymethyl)-4-oxobutanoate; 3-Hydroxy-2-methylpyridine-4,5-dicarboxylate; 2-(Hydroxymethyl)-3-(acetamidomethylene)succinate; 3-Hydroxy-4-hydroxymethyl-2-methylpyridine-5-carboxylate; 2-Methyl-3-hydroxy-5-formylpyridine-4-carboxylate; Isopyridoxal; 5-Pyridoxolactone; 2-Oxo-3-hydroxy-4-phosphobutanoate; O-Phospho-4-hydroxy-L-threonine; 4-Hydroxy-L-threonine; 2-Amino-3-oxo-4-phosphonooxybutyrate; 3-Amino-2-oxopropyl phosphate

Related pathways
  Glycolysis / Gluconeogenesis; Pentose phosphate pathway; Glyoxylate and dicarboxylate metabolism; Butanoate metabolism; Thiamine metabolism
